Organism: Brassica rapa
Source: MapMan bin assignment (PLAZA 5.0)

Genes assigned to this bin (37):
BraA03t10403Z, BraA03t13180Z, BraA06t23727Z, BraA04t17705Z, BraA04t17979Z, BraA08t35490Z, BraA06t24398Z, BraA03t09404Z, BraA02t05844Z, BraA04t16425Z, BraA04t17980Z, BraA04t17836Z, BraA03t14534Z, BraA09t36688Z, BraA05t19807Z, BraA01t01443Z, BraA06t23728Z, BraA04t17111Z, BraA08t34152Z, BraA02t07281Z, BraA01t02601Z, BraA07t31956Z, BraA10t43887Z, BraA03t10978Z, BraA10t42702Z,
BraA04t16295Z, BraA09t40131Z, BraA07t29861Z, BraA08t35059Z, BraA06t25261Z, BraA07t28390Z, BraA02t05700Z, BraA04t17754Z, BraA09t37063Z, BraA03t13969Z, BraA10t43644Z, BraA03t10532Z

MapMan bin: Solute transport > carrier-mediated transport > CPA superfamily > CPA-2 family > proton:monovalent cation antiporter (CHX)
Identifier: 24.2.8.2.1
Parent bin: Solute transport > carrier-mediated transport > CPA superfamily > CPA-2 family
